L-histidine biosynthesis in Corynebacterium silvaticum

Class: Amino-acid biosynthesis. Proteins placed by automatic annotation (unreviewed entries).

Sub-pathway: L-histidine from 5-phospho-alpha-D-ribose 1-diphosphate
Step 1 of 9: ATP phosphoribosyltransferase (EC 2.4.2.17). Genes: hisG (CBE74_06295, A0A7Y4LGE5)
  1-(5-phospho-beta-D-ribosyl)-ATP + diphosphate = 5-phospho-alpha-D-ribose 1-diphosphate + ATP [RHEA:18473]
Step 2 of 9: phosphoribosyl-ATP diphosphatase (EC 3.6.1.31). Genes: hisE (CBE74_06300, A0A7Y4LGD8)
  1-(5-phospho-beta-D-ribosyl)-ATP + H2O = 1-(5-phospho-beta-D-ribosyl)-5'-AMP + diphosphate + H(+) [RHEA:22828]
Step 3 of 9: phosphoribosyl-AMP cyclohydrolase (EC 3.5.4.19); phosphoribosyl-ATP diphosphatase (EC 3.6.1.31). Genes: hisI (CBE74_08000, A0A7Y4P7M3)
  1-(5-phospho-beta-D-ribosyl)-5'-AMP + H2O = 1-(5-phospho-beta-D-ribosyl)-5-[(5-phospho-beta-D-ribosylamino)methylideneamino]imidazole-4-carboxamide [RHEA:20049]
  1-(5-phospho-beta-D-ribosyl)-ATP + H2O = 1-(5-phospho-beta-D-ribosyl)-5'-AMP + diphosphate + H(+) [RHEA:22828]
Step 4 of 9: 1-(5-phosphoribosyl)-5-[(5-phosphoribosylamino)methylideneamino]imidazole-4-carboxamide isomerase (EC 5.3.1.16). Genes: hisA (CBE74_08015, A0A7Y4P8F2)
  1-(5-phospho-beta-D-ribosyl)-5-[(5-phospho-beta-D-ribosylamino)methylideneamino]imidazole-4-carboxamide = 5-[(5-phospho-1-deoxy-D-ribulos-1-ylimino)methylamino]-1-(5-phospho-beta-D-ribosyl)imidazole-4-carboxamide [RHEA:15469]
Step 5 of 9: imidazole glycerol-phosphate synthase (EC 4.3.2.10). Genes: hisF (CBE74_08005, A0A7Y4P989)
  5-[(5-phospho-1-deoxy-D-ribulos-1-ylimino)methylamino]-1-(5-phospho-beta-D-ribosyl)imidazole-4-carboxamide + L-glutamine = D-erythro-1-(imidazol-4-yl)glycerol 3-phosphate + 5-amino-1-(5-phospho-beta-D-ribosyl)imidazole-4-carboxamide + L-glutamate + H(+) [RHEA:24793]
Step 5 of 9: imidazole glycerol-phosphate synthase (EC 4.3.2.10); glutaminase (EC 3.5.1.2). Genes: hisH (CBE74_08020, A0A7Y4P730)
  5-[(5-phospho-1-deoxy-D-ribulos-1-ylimino)methylamino]-1-(5-phospho-beta-D-ribosyl)imidazole-4-carboxamide + L-glutamine = D-erythro-1-(imidazol-4-yl)glycerol 3-phosphate + 5-amino-1-(5-phospho-beta-D-ribosyl)imidazole-4-carboxamide + L-glutamate + H(+) [RHEA:24793]
  L-glutamine + H2O = L-glutamate + NH4(+) [RHEA:15889]
Step 6 of 9: imidazoleglycerol-phosphate dehydratase (EC 4.2.1.19). Genes: hisB (CBE74_08035, A0A7Y4LFV1)
  D-erythro-1-(imidazol-4-yl)glycerol 3-phosphate = 3-(imidazol-4-yl)-2-oxopropyl phosphate + H2O [RHEA:11040]
Step 7 of 9: histidinol-phosphate transaminase (EC 2.6.1.9). Genes: hisC (CBE74_08040, A0A7Y4LG27)
  L-histidinol phosphate + 2-oxoglutarate = 3-(imidazol-4-yl)-2-oxopropyl phosphate + L-glutamate [RHEA:23744]
Step 9 of 9: histidinol dehydrogenase (EC 1.1.1.23). Genes: hisD (CBE74_08045, A0A7Y4LFU8)
  L-histidinol + 2 NAD(+) + H2O = L-histidine + 2 NADH + 3 H(+) [RHEA:20641]
